Organism: Mariprofundus aestuarium. Proteins placed by automatic annotation (unreviewed entries).

Sub-pathway: menaquinol from 1,4-dihydroxy-2-naphthoate
Step 2 of 2: demethylmenaquinone methyltransferase (EC 2.1.1.163); 2-methoxy-6-polyprenyl-1,4-benzoquinol methylase (EC 2.1.1.201). Genes: ubiE (Ga0123461_2317, A0A2K8L0B0)
  a 2-demethylmenaquinol + S-adenosyl-L-methionine = a menaquinol + S-adenosyl-L-homocysteine + H(+) [RHEA:42640]
  a 2-methoxy-6-(all-trans-polyprenyl)benzene-1,4-diol + S-adenosyl-L-methionine = a 5-methoxy-2-methyl-3-(all-trans-polyprenyl)benzene-1,4-diol + S-adenosyl-L-homocysteine + H(+) [RHEA:28286]

Pathway: menaquinone biosynthesis (quinol/quinone metabolism) in Mariprofundus aestuarium.
